7,8-dihydroneopterin triphosphate biosynthesis in Pseudomonas bijieensis

Class: Cofactor biosynthesis. Proteins placed by automatic annotation (unreviewed entries).

Sub-pathway: 7,8-dihydroneopterin triphosphate from GTP
Step 1 of 1: GTP cyclohydrolase I (EC 3.5.4.16). Genes: folE (GN234_26185, A0A6N1CL83), folE2 (GN234_18635, A0A6N1CMQ6), folE (GN234_23435, A0A6N1CY55)
  GTP + H2O = 7,8-dihydroneopterin 3'-triphosphate + formate + H(+) [RHEA:17473]
